Thiamine diphosphate biosynthesis in Mucilaginibacter celer

Class: Cofactor biosynthesis. Proteins placed by automatic annotation (unreviewed entries).

Sub-pathway: thiamine phosphate from 4-amino-2-methyl-5-diphosphomethylpyrimidine and 4-methyl-5-(2-phosphoethyl)-thiazole
Step 1 of 1: thiamine phosphate synthase (EC 2.5.1.3). Genes: thiE (HYN43_026360, A0A494VWW2)
  2-(2-carboxy-4-methylthiazol-5-yl)ethyl phosphate + 4-amino-2-methyl-5-(diphosphooxymethyl)pyrimidine + 2 H(+) = thiamine phosphate + CO2 + diphosphate [RHEA:47848]
  2-[(2R,5Z)-2-carboxy-4-methylthiazol-5(2H)-ylidene]ethyl phosphate + 4-amino-2-methyl-5-(diphosphooxymethyl)pyrimidine + 2 H(+) = thiamine phosphate + CO2 + diphosphate [RHEA:47844]
  4-methyl-5-(2-phosphooxyethyl)-thiazole + 4-amino-2-methyl-5-(diphosphooxymethyl)pyrimidine + H(+) = thiamine phosphate + diphosphate [RHEA:22328]

Sub-pathway: thiamine diphosphate from thiamine phosphate
Step 1 of 1: thiamine-phosphate kinase (EC 2.7.4.16). Genes: thiL (HYN43_024080, A0A494W4B7)
  thiamine phosphate + ATP = thiamine diphosphate + ADP [RHEA:15913]
